# RNA biosynthesis (part 2 of 3)

Organism: Glycine max
Source: MapMan bin assignment (MapMan store resource 533)

RNA biosynthesis > transcriptional regulation, continued:
LOC100779645, LOC100779647, LOC100779653, LOC100779699, LOC100779705, LOC100779712, LOC100779726, LOC100779731, LOC100779779, LOC100779792, LOC100779816, LOC100779867, LOC100779905, LOC100779916, LOC100779919, LOC100779921, LOC100779972, LOC100779977, LOC100779995, LOC100780012, LOC100780030, LOC100780056, LOC100780060, LOC100780073, LOC100780143,
LOC100780152, LOC100780159, LOC100780210, LOC100780237, LOC100780264, LOC100780268, LOC100780311, LOC100780326, LOC100780343, LOC100780357, LOC100780402, LOC100780422, LOC100780426, LOC100780442, LOC100780445, LOC100780494, LOC100780519, LOC100780536, LOC100780544, LOC100780550, LOC100780558, LOC100780576, LOC100780579, LOC100780611, LOC100780613,
LOC100780647, LOC100780649, LOC100780658, LOC100780662, LOC100780664, LOC100780668, LOC100780669, LOC100780729, LOC100780759, LOC100780763, LOC100780775, LOC100780785, LOC100780809, LOC100780813, LOC100780874, LOC100780875, LOC100780888, LOC100780890, LOC100780892, LOC100780901, LOC100780902, LOC100780907, LOC100780926, LOC100780955, LOC100781015,
LOC100781030, LOC100781032, LOC100781087, LOC100781091, LOC100781096, LOC100781102, LOC100781108, LOC100781117, LOC100781134, LOC100781153, LOC100781155, LOC100781170, LOC100781198, LOC100781211, LOC100781219, LOC100781228, LOC100781241, LOC100781267, LOC100781289, LOC100781296, LOC100781299, LOC100781321, LOC100781335, LOC100781356, LOC100781383,
LOC100781389, LOC100781424, LOC100781436, LOC100781438, LOC100781456, LOC100781487, LOC100781489, LOC100781491, LOC100781526, LOC100781564, LOC100781603, LOC100781627, LOC100781637, LOC100781670, LOC100781707, LOC100781720, LOC100781722, LOC100781727, LOC100781774, LOC100781788, LOC100781826, LOC100781869, LOC100781874, LOC100781875, LOC100781890,
LOC100781896, LOC100781908, LOC100781915, LOC100781949, LOC100781980, LOC100781981, LOC100781993, LOC100781997, LOC100782014, LOC100782025, LOC100782028, LOC100782036, LOC100782074, LOC100782075, LOC100782089, LOC100782106, LOC100782107, LOC100782114, LOC100782165, LOC100782179, LOC100782194, LOC100782199, LOC100782238, LOC100782240, LOC100782243,
LOC100782260, LOC100782268, LOC100782270, LOC100782271, LOC100782285, LOC100782300, LOC100782326, LOC100782382, LOC100782408, LOC100782414, LOC100782436, LOC100782443, LOC100782445, LOC100782458, LOC100782512, LOC100782543, LOC100782565, LOC100782635, LOC100782648, LOC100782665, LOC100782671, LOC100782713, LOC100782726, LOC100782733, LOC100782774,
LOC100782792, LOC100782826, LOC100782838, LOC100782841, LOC100782863, LOC100782874, LOC100782886, LOC100782985, LOC100783016, LOC100783045, LOC100783055, LOC100783088, LOC100783113, LOC100783143, LOC100783209, LOC100783228, LOC100783231, LOC100783269, LOC100783272, LOC100783294, LOC100783321, LOC100783322, LOC100783345, LOC100783354, LOC100783401,
LOC100783440, LOC100783443, LOC100783460, LOC100783462, LOC100783469, LOC100783472, LOC100783475, LOC100783482, LOC100783502, LOC100783513, LOC100783529, LOC100783542, LOC100783557, LOC100783561, LOC100783582, LOC100783614, LOC100783619, LOC100783626, LOC100783645, LOC100783661, LOC100783663, LOC100783682, LOC100783689, LOC100783729, LOC100783746,
LOC100783772, LOC100783782, LOC100783790, LOC100783810, LOC100783826, LOC100783851, LOC100783856, LOC100783876, LOC100783888, LOC100783947, LOC100783949, LOC100783961, LOC100783966, LOC100783976, LOC100783995, LOC100784032, LOC100784037, LOC100784042, LOC100784084, LOC100784091, LOC100784115, LOC100784129, LOC100784134, LOC100784144, LOC100784145,
LOC100784149, LOC100784157, LOC100784158, LOC100784161, LOC100784163, LOC100784206, LOC100784216, LOC100784245, LOC100784257, LOC100784305, LOC100784308, LOC100784317, LOC100784347, LOC100784355, LOC100784372, LOC100784373, LOC100784380, LOC100784394, LOC100784399, LOC100784418, LOC100784419, LOC100784450, LOC100784478, LOC100784495, LOC100784496,
LOC100784501, LOC100784522, LOC100784527, LOC100784531, LOC100784537, LOC100784578, LOC100784593, LOC100784623, LOC100784656, LOC100784668, LOC100784678, LOC100784703, LOC100784742, LOC100784755, LOC100784779, LOC100784784, LOC100784788, LOC100784789, LOC100784905, LOC100784910, LOC100784918, LOC100784936, LOC100784937, LOC100784960, LOC100784966,
LOC100785004, LOC100785023, LOC100785040, LOC100785050, LOC100785089, LOC100785097, LOC100785102, LOC100785110, LOC100785125, LOC100785135, LOC100785147, LOC100785156, LOC100785161, LOC100785170, LOC100785177, LOC100785242, LOC100785244, LOC100785257, LOC100785286, LOC100785292, LOC100785293, LOC100785295, LOC100785322, LOC100785332, LOC100785333,
LOC100785349, LOC100785362, LOC100785364, LOC100785374, LOC100785388, LOC100785400, LOC100785411, LOC100785458, LOC100785516, LOC100785540, LOC100785547, LOC100785549, LOC100785572, LOC100785596, LOC100785620, LOC100785687, LOC100785696, LOC100785708, LOC100785723, LOC100785730, LOC100785737, LOC100785764, LOC100785810, LOC100785821, LOC100785826,
LOC100785870, LOC100785871, LOC100785877, LOC100785890, LOC100785898, LOC100785918, LOC100785933, LOC100785936, LOC100785957, LOC100785964, LOC100785967, LOC100785978, LOC100786029, LOC100786044, LOC100786046, LOC100786066, LOC100786088, LOC100786114, LOC100786118, LOC100786121, LOC100786135, LOC100786139, LOC100786151, LOC100786171, LOC100786173,
LOC100786175, LOC100786177, LOC100786198, LOC100786206, LOC100786209, LOC100786224, LOC100786231, LOC100786245, LOC100786261, LOC100786264, LOC100786265, LOC100786295, LOC100786333, LOC100786353, LOC100786372, LOC100786383, LOC100786416, LOC100786449, LOC100786450, LOC100786452, LOC100786454, LOC100786479, LOC100786490, LOC100786516, LOC100786555,
LOC100786580, LOC100786620, LOC100786651, LOC100786709, LOC100786711, LOC100786738, LOC100786743, LOC100786815, LOC100786819, LOC100786880, LOC100786883, LOC100786894, LOC100786946, LOC100786965, LOC100786999, LOC100787023, LOC100787050, LOC100787065, LOC100787091, LOC100787111, LOC100787118, LOC100787150, LOC100787153, LOC100787169, LOC100787193,
LOC100787223, LOC100787231, LOC100787232, LOC100787323, LOC100787329, LOC100787357, LOC100787407, LOC100787414, LOC100787416, LOC100787422, LOC100787437, LOC100787446, LOC100787471, LOC100787474, LOC100787517, LOC100787537, LOC100787546, LOC100787573, LOC100787583, LOC100787592, LOC100787596, LOC100787611, LOC100787638, LOC100787695, LOC100787699,
LOC100787707, LOC100787732, LOC100787741, LOC100787749, LOC100787750, LOC100787770, LOC100787772, LOC100787775, LOC100787790, LOC100787799, LOC100787821, LOC100787891, LOC100787909, LOC100787954, LOC100787967, LOC100787971, LOC100788026, LOC100788036, LOC100788038, LOC100788082, LOC100788098, LOC100788103, LOC100788128, LOC100788158, LOC100788168,
LOC100788208, LOC100788213, LOC100788220, LOC100788243, LOC100788246, LOC100788247, LOC100788257, LOC100788260, LOC100788262, LOC100788263, LOC100788289, LOC100788303, LOC100788382, LOC100788427, LOC100788451, LOC100788471, LOC100788491, LOC100788528, LOC100788540, LOC100788551, LOC100788567, LOC100788569, LOC100788581, LOC100788617, LOC100788624,
LOC100788666, LOC100788671, LOC100788697, LOC100788748, LOC100788768, LOC100788799, LOC100788819, LOC100788830, LOC100788858, LOC100788893, LOC100788918, LOC100788949, LOC100788954, LOC100788975, LOC100788976, LOC100788982, LOC100788984, LOC100788995, LOC100789003, LOC100789009, LOC100789055, LOC100789059, LOC100789060, LOC100789068, LOC100789085,
LOC100789096, LOC100789097, LOC100789129, LOC100789147, LOC100789179, LOC100789193, LOC100789242, LOC100789305, LOC100789331, LOC100789352, LOC100789367, LOC100789368, LOC100789373, LOC100789380, LOC100789404, LOC100789405, LOC100789416, LOC100789432, LOC100789447, LOC100789537, LOC100789606, LOC100789636, LOC100789655, LOC100789670, LOC100789687,
LOC100789689, LOC100789698, LOC100789717, LOC100789728, LOC100789731, LOC100789795, LOC100789834, LOC100789840, LOC100789848, LOC100789855, LOC100789893, LOC100789906, LOC100789928, LOC100789985, LOC100790009, LOC100790030, LOC100790046, LOC100790048, LOC100790050, LOC100790057, LOC100790101, LOC100790166, LOC100790168, LOC100790175, LOC100790180,
LOC100790184, LOC100790232, LOC100790282, LOC100790289, LOC100790311, LOC100790319, LOC100790398, LOC100790401, LOC100790403, LOC100790407, LOC100790417, LOC100790471, LOC100790503, LOC100790517, LOC100790522, LOC100790569, LOC100790571, LOC100790583, LOC100790591, LOC100790598, LOC100790601, LOC100790620, LOC100790637, LOC100790640, LOC100790644,
LOC100790650, LOC100790713, LOC100790724, LOC100790732, LOC100790746, LOC100790748, LOC100790751, LOC100790771, LOC100790785, LOC100790803, LOC100790822, LOC100790824, LOC100790840, LOC100790854, LOC100790871, LOC100790887, LOC100790922, LOC100790927, LOC100790948, LOC100790959, LOC100790972, LOC100790978, LOC100790981, LOC100790989, LOC100790993,
LOC100791004, LOC100791007, LOC100791013, LOC100791051, LOC100791081, LOC100791116, LOC100791127, LOC100791147, LOC100791188, LOC100791209, LOC100791219, LOC100791221, LOC100791250, LOC100791266, LOC100791288, LOC100791349, LOC100791371, LOC100791377, LOC100791381, LOC100791406, LOC100791412, LOC100791424, LOC100791426, LOC100791430, LOC100791433,
LOC100791442, LOC100791520, LOC100791531, LOC100791533, LOC100791558, LOC100791563, LOC100791641, LOC100791648, LOC100791680, LOC100791704, LOC100791723, LOC100791730, LOC100791773, LOC100791774, LOC100791795, LOC100791800, LOC100791810, LOC100791832, LOC100791855, LOC100791870, LOC100791884, LOC100791952, LOC100791954, LOC100791958, LOC100791963,
LOC100791998, LOC100792059, LOC100792071, LOC100792084, LOC100792089, LOC100792098, LOC100792099, LOC100792100, LOC100792103, LOC100792113, LOC100792121, LOC100792150, LOC100792161, LOC100792164, LOC100792169, LOC100792193, LOC100792210, LOC100792237, LOC100792257, LOC100792278, LOC100792290, LOC100792310, LOC100792349, LOC100792372, LOC100792374,
LOC100792383, LOC100792407, LOC100792421, LOC100792432, LOC100792442, LOC100792451, LOC100792464, LOC100792465, LOC100792494, LOC100792572, LOC100792577, LOC100792612, LOC100792622, LOC100792626, LOC100792627, LOC100792628, LOC100792631, LOC100792644, LOC100792652, LOC100792653, LOC100792668, LOC100792714, LOC100792774, LOC100792789, LOC100792833,
LOC100792902, LOC100792928, LOC100792931, LOC100792946, LOC100792957, LOC100792964, LOC100792973, LOC100792994, LOC100793032, LOC100793050, LOC100793066, LOC100793107, LOC100793115, LOC100793177, LOC100793210, LOC100793215, LOC100793224, LOC100793243, LOC100793260, LOC100793266, LOC100793280, LOC100793296, LOC100793333, LOC100793339, LOC100793349,
LOC100793350, LOC100793366, LOC100793391, LOC100793400, LOC100793442, LOC100793444, LOC100793456, LOC100793512, LOC100793517, LOC100793575, LOC100793589, LOC100793596, LOC100793637, LOC100793658, LOC100793681, LOC100793689, LOC100793703, LOC100793705, LOC100793723, LOC100793726, LOC100793738, LOC100793751, LOC100793754, LOC100793758, LOC100793770,
LOC100793777, LOC100793782, LOC100793786, LOC100793830, LOC100793846, LOC100793865, LOC100793913, LOC100793926, LOC100793940, LOC100793946, LOC100793970, LOC100793975, LOC100793976, LOC100793978, LOC100793989, LOC100794034, LOC100794047, LOC100794069, LOC100794096, LOC100794141, LOC100794175, LOC100794202, LOC100794205, LOC100794208, LOC100794210,
LOC100794219, LOC100794220, LOC100794227, LOC100794229, LOC100794230, LOC100794264, LOC100794286, LOC100794319, LOC100794327, LOC100794354, LOC100794362, LOC100794381, LOC100794389, LOC100794400, LOC100794409, LOC100794413, LOC100794423, LOC100794429, LOC100794431, LOC100794433, LOC100794438, LOC100794446, LOC100794464, LOC100794486, LOC100794497,
LOC100794509, LOC100794513, LOC100794552, LOC100794559, LOC100794565, LOC100794570, LOC100794572, LOC100794593, LOC100794596, LOC100794627, LOC100794649, LOC100794665, LOC100794682, LOC100794708, LOC100794713, LOC100794719, LOC100794751, LOC100794752, LOC100794790, LOC100794811, LOC100794828, LOC100794834, LOC100794842, LOC100794846, LOC100794851,
LOC100794879, LOC100794893, LOC100794899, LOC100794902, LOC100794921, LOC100794930, LOC100794935, LOC100794970, LOC100794974, LOC100795019, LOC100795033, LOC100795037, LOC100795050, LOC100795063, LOC100795075, LOC100795084, LOC100795090, LOC100795097, LOC100795117, LOC100795135, LOC100795143, LOC100795177, LOC100795184, LOC100795246, LOC100795252,
LOC100795254, LOC100795257, LOC100795280, LOC100795381, LOC100795408, LOC100795416, LOC100795450, LOC100795470, LOC100795524, LOC100795530, LOC100795557, LOC100795682, LOC100795696, LOC100795697, LOC100795704, LOC100795733, LOC100795753, LOC100795754, LOC100795759, LOC100795762, LOC100795763, LOC100795778, LOC100795781, LOC100795791, LOC100795828,
LOC100795855, LOC100795861, LOC100795866, LOC100795890, LOC100795896, LOC100795920, LOC100795931, LOC100795938, LOC100795953, LOC100795981, LOC100795995, LOC100795996, LOC100796013, LOC100796018, LOC100796028, LOC100796042, LOC100796070, LOC100796071, LOC100796074, LOC100796090, LOC100796159, LOC100796203, LOC100796213, LOC100796247, LOC100796250,
LOC100796267, LOC100796271, LOC100796284, LOC100796325, LOC100796348, LOC100796377, LOC100796379, LOC100796382, LOC100796390, LOC100796434, LOC100796447, LOC100796448, LOC100796473, LOC100796480, LOC100796481, LOC100796496, LOC100796506, LOC100796508, LOC100796514, LOC100796517, LOC100796522, LOC100796534, LOC100796545, LOC100796549, LOC100796550,
LOC100796559, LOC100796564, LOC100796599, LOC100796624, LOC100796649, LOC100796679, LOC100796683, LOC100796733, LOC100796748, LOC100796801, LOC100796808, LOC100796820, LOC100796829, LOC100796830, LOC100796834, LOC100796836, LOC100796849, LOC100796852, LOC100796874, LOC100796903, LOC100796938, LOC100796962, LOC100796966, LOC100796970, LOC100796973,
LOC100797002, LOC100797015, LOC100797027, LOC100797072, LOC100797082, LOC100797091, LOC100797109, LOC100797129, LOC100797195, LOC100797220, LOC100797225, LOC100797238, LOC100797273, LOC100797286, LOC100797291, LOC100797301, LOC100797336, LOC100797351, LOC100797372, LOC100797418, LOC100797421, LOC100797458, LOC100797459, LOC100797466, LOC100797469,
LOC100797471, LOC100797486, LOC100797500, LOC100797515, LOC100797571, LOC100797582, LOC100797590, LOC100797629, LOC100797639, LOC100797644, LOC100797647, LOC100797648, LOC100797650, LOC100797708, LOC100797717, LOC100797720, LOC100797721, LOC100797746, LOC100797756, LOC100797789, LOC100797804, LOC100797806, LOC100797809, LOC100797819, LOC100797827,
LOC100797828, LOC100797836, LOC100797847, LOC100797850, LOC100797854, LOC100797856, LOC100797862, LOC100797900, LOC100797911, LOC100797916, LOC100797920, LOC100797943, LOC100797973, LOC100797992, LOC100797998, LOC100798002, LOC100798011, LOC100798018, LOC100798021, LOC100798024, LOC100798031, LOC100798037, LOC100798081, LOC100798084, LOC100798101,
LOC100798117, LOC100798120, LOC100798122, LOC100798133, LOC100798158, LOC100798167, LOC100798196, LOC100798219, LOC100798231, LOC100798251, LOC100798282, LOC100798314, LOC100798317, LOC100798348, LOC100798369, LOC100798375, LOC100798401, LOC100798406, LOC100798411, LOC100798452, LOC100798480, LOC100798483, LOC100798496, LOC100798500, LOC100798504,
LOC100798549, LOC100798565, LOC100798658, LOC100798667, LOC100798671, LOC100798706, LOC100798718, LOC100798719, LOC100798775, LOC100798855, LOC100798860, LOC100798875, LOC100798897, LOC100798900, LOC100798902, LOC100798919, LOC100798926, LOC100798927, LOC100798957, LOC100798958, LOC100798980, LOC100798992, LOC100798994, LOC100799005, LOC100799006,
LOC100799041, LOC100799054, LOC100799060, LOC100799073, LOC100799087, LOC100799088, LOC100799101, LOC100799133, LOC100799153, LOC100799154, LOC100799174, LOC100799175, LOC100799188, LOC100799190, LOC100799222, LOC100799241, LOC100799243, LOC100799248, LOC100799262, LOC100799279, LOC100799291, LOC100799313, LOC100799314, LOC100799335, LOC100799383,
LOC100799389, LOC100799402, LOC100799410, LOC100799429, LOC100799444, LOC100799488, LOC100799499, LOC100799501, LOC100799540, LOC100799576, LOC100799617, LOC100799620, LOC100799621, LOC100799646, LOC100799670, LOC100799686, LOC100799687, LOC100799695, LOC100799737, LOC100799745, LOC100799771, LOC100799791, LOC100799830, LOC100799857, LOC100799872,
LOC100799878, LOC100799917, LOC100799941, LOC100799956, LOC100800005, LOC100800056, LOC100800069, LOC100800089, LOC100800095, LOC100800097, LOC100800107, LOC100800127, LOC100800146, LOC100800153, LOC100800165, LOC100800166, LOC100800167, LOC100800187, LOC100800211, LOC100800233, LOC100800234, LOC100800275, LOC100800279, LOC100800288, LOC100800290,
LOC100800360, LOC100800408, LOC100800420, LOC100800443, LOC100800450, LOC100800453, LOC100800458, LOC100800478, LOC100800480, LOC100800489, LOC100800494, LOC100800542, LOC100800580, LOC100800644, LOC100800646, LOC100800658, LOC100800670, LOC100800671, LOC100800689, LOC100800697, LOC100800709, LOC100800716, LOC100800718, LOC100800759, LOC100800764,
LOC100800771, LOC100800779, LOC100800788, LOC100800822, LOC100800832, LOC100800846, LOC100800883, LOC100800894, LOC100800940, LOC100800963, LOC100800973, LOC100800981, LOC100800989, LOC100800999, LOC100801038, LOC100801049, LOC100801080, LOC100801107, LOC100801120, LOC100801129, LOC100801134, LOC100801154, LOC100801182, LOC100801199, LOC100801222,
LOC100801233, LOC100801234, LOC100801245, LOC100801265, LOC100801311, LOC100801328, LOC100801341, LOC100801349, LOC100801417, LOC100801427, LOC100801436, LOC100801449, LOC100801457, LOC100801479, LOC100801502, LOC100801508, LOC100801522, LOC100801528, LOC100801532, LOC100801534, LOC100801536, LOC100801549, LOC100801606, LOC100801620, LOC100801623,
LOC100801682, LOC100801698, LOC100801702, LOC100801730, LOC100801742, LOC100801766, LOC100801780, LOC100801785, LOC100801807, LOC100801824, LOC100801868, LOC100801882, LOC100801919, LOC100801922, LOC100801924, LOC100801926, LOC100801930, LOC100801975, LOC100801995, LOC100802036, LOC100802044, LOC100802046, LOC100802063, LOC100802079, LOC100802093,
LOC100802109, LOC100802121, LOC100802124, LOC100802134, LOC100802192, LOC100802197, LOC100802204, LOC100802206, LOC100802214, LOC100802239, LOC100802242, LOC100802274, LOC100802283, LOC100802302, LOC100802375, LOC100802387, LOC100802399, LOC100802454, LOC100802484, LOC100802503, LOC100802508, LOC100802536, LOC100802542, LOC100802566, LOC100802622,
LOC100802655, LOC100802688, LOC100802715, LOC100802733, LOC100802734, LOC100802758, LOC100802764, LOC100802769, LOC100802773, LOC100802800, LOC100802811, LOC100802829, LOC100802845, LOC100802862, LOC100802883, LOC100802907, LOC100802937, LOC100802961, LOC100803001, LOC100803030, LOC100803034, LOC100803037, LOC100803040, LOC100803053, LOC100803076,
LOC100803083, LOC100803085, LOC100803088, LOC100803095, LOC100803100, LOC100803120, LOC100803130, LOC100803138, LOC100803143, LOC100803151, LOC100803173, LOC100803200, LOC100803231, LOC100803236, LOC100803240, LOC100803245, LOC100803262, LOC100803302, LOC100803317, LOC100803326, LOC100803341, LOC100803342, LOC100803345, LOC100803361, LOC100803374,
LOC100803386, LOC100803395, LOC100803427, LOC100803454, LOC100803476, LOC100803489, LOC100803498, LOC100803500, LOC100803515, LOC100803537, LOC100803542, LOC100803550, LOC100803558, LOC100803605, LOC100803607, LOC100803624, LOC100803634, LOC100803653, LOC100803669, LOC100803673, LOC100803688, LOC100803700, LOC100803726, LOC100803729, LOC100803730,
LOC100803765, LOC100803772, LOC100803780, LOC100803786, LOC100803791, LOC100803805, LOC100803815, LOC100803816, LOC100803832, LOC100803833, LOC100803870, LOC100803879, LOC100803886, LOC100803906, LOC100803911, LOC100803914, LOC100803916, LOC100803919, LOC100803943, LOC100803946, LOC100803948, LOC100803960, LOC100803965, LOC100803981, LOC100804056,
LOC100804074, LOC100804079, LOC100804089, LOC100804148, LOC100804172, LOC100804201, LOC100804227, LOC100804246, LOC100804250, LOC100804315, LOC100804319, LOC100804328, LOC100804332, LOC100804354, LOC100804367, LOC100804384, LOC100804396, LOC100804403, LOC100804426, LOC100804434, LOC100804447, LOC100804450, LOC100804456, LOC100804481, LOC100804510,
LOC100804537, LOC100804540, LOC100804543, LOC100804555, LOC100804558, LOC100804574, LOC100804613, LOC100804623, LOC100804628, LOC100804665, LOC100804686, LOC100804731, LOC100804738, LOC100804756, LOC100804760, LOC100804762, LOC100804773, LOC100804788, LOC100804797, LOC100804801, LOC100804810, LOC100804813, LOC100804830, LOC100804839, LOC100804843,
LOC100804870, LOC100804910, LOC100804931, LOC100804937, LOC100804941, LOC100804950, LOC100804953, LOC100804965, LOC100805017, LOC100805039, LOC100805056, LOC100805060, LOC100805078, LOC100805084, LOC100805085, LOC100805087, LOC100805156, LOC100805161, LOC100805176, LOC100805192, LOC100805200, LOC100805228, LOC100805232, LOC100805260, LOC100805273,
LOC100805274, LOC100805277, LOC100805312, LOC100805328, LOC100805329, LOC100805341, LOC100805348, LOC100805360, LOC100805377, LOC100805380, LOC100805384, LOC100805420, LOC100805427, LOC100805456, LOC100805459, LOC100805461, LOC100805489, LOC100805499, LOC100805511, LOC100805512, LOC100805520, LOC100805532, LOC100805560, LOC100805623, LOC100805628,
LOC100805632, LOC100805638, LOC100805648, LOC100805652, LOC100805672, LOC100805707, LOC100805729, LOC100805733, LOC100805773, LOC100805804, LOC100805812, LOC100805837, LOC100805895, LOC100805913, LOC100805968, LOC100805987, LOC100806008, LOC100806014, LOC100806016, LOC100806032, LOC100806078, LOC100806134, LOC100806138, LOC100806145, LOC100806150,
LOC100806151, LOC100806159, LOC100806173, LOC100806176, LOC100806193, LOC100806198, LOC100806203, LOC100806206, LOC100806234, LOC100806237, LOC100806286, LOC100806322, LOC100806326, LOC100806358, LOC100806359, LOC100806368, LOC100806369, LOC100806379, LOC100806383, LOC100806394, LOC100806404, LOC100806416, LOC100806421, LOC100806469, LOC100806493,
LOC100806497, LOC100806507, LOC100806512, LOC100806521, LOC100806544, LOC100806558, LOC100806571, LOC100806582, LOC100806588, LOC100806594, LOC100806617, LOC100806620, LOC100806633, LOC100806649, LOC100806667, LOC100806696, LOC100806697, LOC100806715, LOC100806755, LOC100806760, LOC100806779, LOC100806787, LOC100806788, LOC100806798, LOC100806818,
LOC100806819, LOC100806821, LOC100806832, LOC100806835, LOC100806862, LOC100806890, LOC100806899, LOC100806900, LOC100806942, LOC100806962, LOC100806975, LOC100806997, LOC100807043, LOC100807048, LOC100807072, LOC100807078, LOC100807091, LOC100807098, LOC100807123, LOC100807130, LOC100807136, LOC100807142, LOC100807143, LOC100807151, LOC100807156,
LOC100807157, LOC100807171, LOC100807196, LOC100807216, LOC100807222, LOC100807240, LOC100807252, LOC100807261, LOC100807286, LOC100807288, LOC100807290, LOC100807296, LOC100807311, LOC100807338, LOC100807356, LOC100807374, LOC100807406, LOC100807409, LOC100807428, LOC100807470, LOC100807507, LOC100807518, LOC100807570, LOC100807581, LOC100807598,
LOC100807602, LOC100807612, LOC100807637, LOC100807667, LOC100807731, LOC100807745, LOC100807765, LOC100807773, LOC100807781, LOC100807788, LOC100807789, LOC100807813, LOC100807816, LOC100807822, LOC100807827, LOC100807854, LOC100807872, LOC100807925, LOC100807944, LOC100807963, LOC100807966, LOC100807974, LOC100808003, LOC100808016, LOC100808033,
LOC100808083, LOC100808096, LOC100808114, LOC100808119, LOC100808138, LOC100808145, LOC100808167, LOC100808172, LOC100808173, LOC100808178, LOC100808190, LOC100808212, LOC100808232, LOC100808242, LOC100808260, LOC100808261, LOC100808292, LOC100808300, LOC100808310, LOC100808325, LOC100808344, LOC100808355, LOC100808363, LOC100808411, LOC100808421,
LOC100808432, LOC100808434, LOC100808459, LOC100808469, LOC100808472, LOC100808478, LOC100808533, LOC100808556, LOC100808573, LOC100808596, LOC100808614, LOC100808618, LOC100808629, LOC100808695, LOC100808719, LOC100808734, LOC100808783, LOC100808803, LOC100808823, LOC100808872, LOC100808889, LOC100808898, LOC100808910, LOC100808917, LOC100808919,
LOC100808929, LOC100808932, LOC100808970, LOC100809002, LOC100809015, LOC100809019, LOC100809025, LOC100809067, LOC100809075, LOC100809084, LOC100809090, LOC100809105, LOC100809107, LOC100809121, LOC100809135, LOC100809154, LOC100809173, LOC100809196, LOC100809223, LOC100809225, LOC100809240, LOC100809244, LOC100809257, LOC100809283, LOC100809301,
LOC100809317, LOC100809321, LOC100809323, LOC100809351, LOC100809363, LOC100809369, LOC100809389, LOC100809422, LOC100809455, LOC100809458, LOC100809497, LOC100809514, LOC100809517, LOC100809525, LOC100809556, LOC100809569, LOC100809583, LOC100809585, LOC100809595, LOC100809600, LOC100809605, LOC100809616, LOC100809626, LOC100809675, LOC100809720

Identifier: 15
Child terms with annotated genes: RNA biosynthesis > DNA-dependent RNA polymerase complexes (77); RNA biosynthesis > RNA polymerase I-dependent transcription (12); RNA biosynthesis > RNA polymerase II-dependent transcription (332); RNA biosynthesis > RNA polymerase III-dependent transcription (46); RNA biosynthesis > transcriptional regulation (4129); RNA biosynthesis > organelle machinery (136)
